IGKV1-9: predicted functional interactions
Reactome functional interaction network. Organism: Homo sapiens.

IGKV1-9 has a predicted functional interaction (classifier score) with CD79A (0.97), FCRL5 (0.99), IGHA1 (0.99), IGHA2 (1.00), IGHG1 (0.99), IGHG2 (0.99), IGHG3 (0.98), IGHG4 (0.96), IGHJ1 (0.92), IGHM (0.98), IGHV1-18 (1.00), IGHV1-2 (1.00), IGHV1-24 (1.00), IGHV1-3 (0.98), IGHV1-45 (0.97), IGHV1-46 (1.00), IGHV1-58 (1.00), IGHV1-69 (0.99), IGHV1-69D (0.99), IGHV2-26 (1.00), IGHV2-5 (1.00), IGHV2-70 (0.99), IGHV2-70D (0.90), IGHV3-11 (1.00), IGHV3-13 (1.00), IGHV3-15 (1.00), IGHV3-20 (1.00), IGHV3-21 (1.00), IGHV3-23 (1.00), IGHV3-30 (1.00), IGHV3-33 (1.00), IGHV3-43 (0.99), IGHV3-48 (1.00), IGHV3-49 (1.00), IGHV3-53 (1.00), IGHV3-64 (0.98), IGHV3-66 (1.00), IGHV3-7 (1.00), IGHV3-72 (1.00), IGHV3-73 (1.00), IGHV3-74 (1.00), IGHV4-28 (1.00), IGHV4-31 (1.00), IGHV4-34 (1.00), IGHV4-39 (1.00), IGHV4-4 (0.99), IGHV4-59 (1.00), IGHV4-61 (1.00), IGHV5-51 (1.00), IGHV6-1 (1.00), IGKC (0.99), IGKV1-12 (1.00), IGKV1-13 (0.93), IGKV1-16 (1.00), IGKV1-17 (1.00), IGKV1-27 (1.00), IGKV1-33 (0.99), IGKV1-39 (1.00), IGKV1-5 (1.00), IGKV1-6 (1.00), IGKV1-8 (1.00), IGKV1D-12 (0.99), IGKV1D-13 (0.92), IGKV1D-16 (1.00), IGKV1D-17 (0.92), IGKV1D-33 (0.98), IGKV1D-39 (0.99), IGKV1D-43 (0.95), IGKV1D-8 (0.98), IGKV2-24 (1.00), IGKV2-28 (0.99), IGKV2-30 (1.00), IGKV2D-28 (0.95), IGKV2D-29 (1.00), IGKV2D-30 (0.95), IGKV2D-40 (0.97), IGKV3-11 (1.00), IGKV3-15 (1.00), IGKV3-20 (0.99), IGKV3D-11 (1.00), IGKV3D-15 (1.00), IGKV3D-20 (1.00), IGKV3D-7 (0.91), IGKV4-1 (1.00), IGKV5-2 (0.96), IGKV6-21 (0.98), IGKV6D-21 (0.92), IGLC1 (0.92), IGLC2 (0.99), IGLC3 (1.00), IGLC6 (0.99), IGLC7 (0.99), IGLV1-36 (1.00), IGLV1-40 (1.00), IGLV1-44 (1.00), IGLV1-47 (1.00), IGLV1-51 (1.00), IGLV10-54 (0.93), IGLV2-11 (1.00), IGLV2-14 (1.00), IGLV2-18 (1.00), IGLV2-23 (1.00), IGLV2-8 (1.00), IGLV3-1 (1.00), IGLV3-10 (0.99), IGLV3-12 (0.96), IGLV3-16 (0.96), IGLV3-19 (1.00), IGLV3-21 (1.00), IGLV3-25 (1.00), IGLV3-27 (0.99), IGLV3-9 (1.00), IGLV4-3 (0.91), IGLV4-60 (0.93), IGLV4-69 (1.00), IGLV5-45 (1.00), IGLV6-57 (1.00), IGLV7-43 (1.00), IGLV7-46 (1.00), IGLV8-61 (0.99), IGLV9-49 (0.96), JCHAIN (0.97), LAX1 (0.89), TNFRSF17 (0.93).